Organism: Calamus simplicifolius
Source: MapMan bin assignment (PLAZA 5.0)

Purines (76):
CALSI_Maker00013506, CALSI_Maker00006519, CALSI_Maker00006164, CALSI_Maker00025371, CALSI_Maker00040704, CALSI_Maker00001586, CALSI_Maker00044939, CALSI_Maker00041655, CALSI_Maker00005029, CALSI_Maker00026810, CALSI_Maker00013514, CALSI_Maker00008088, CALSI_Maker00040458, CALSI_Maker00025717, CALSI_Maker00032457, CALSI_Maker00020759, CALSI_Maker00013054, CALSI_Maker00040830, CALSI_Maker00023361, CALSI_Maker00000522, CALSI_Maker00027404, CALSI_Maker00003983, CALSI_Maker00007456, CALSI_Maker00026724, CALSI_Maker00001652,
CALSI_Maker00013931, CALSI_Maker00029832, CALSI_Maker00033511, CALSI_Maker00012144, CALSI_Maker00036534, CALSI_Maker00007459, CALSI_Maker00020048, CALSI_Maker00025696, CALSI_Maker00026937, CALSI_Maker00005517, CALSI_Maker00040746, CALSI_Maker00036450, CALSI_Maker00044610, CALSI_Maker00043867, CALSI_Maker00016816, CALSI_Maker00017567, CALSI_Maker00001144, CALSI_Maker00039685, CALSI_Maker00044030, CALSI_Maker00049752, CALSI_Maker00001438, CALSI_Maker00023078, CALSI_Maker00050893, CALSI_Maker00000104, CALSI_Maker00030681,
CALSI_Maker00050349, CALSI_Maker00046341, CALSI_Maker00050317, CALSI_Maker00004823, CALSI_Maker00017597, CALSI_Maker00036528, CALSI_Maker00030214, CALSI_Maker00037170, CALSI_Maker00012115, CALSI_Maker00027026, CALSI_Maker00020908, CALSI_Maker00010464, CALSI_Maker00022889, CALSI_Maker00014968, CALSI_Maker00027729, CALSI_Maker00035217, CALSI_Maker00016383, CALSI_Maker00031119, CALSI_Maker00032338, CALSI_Maker00051208, CALSI_Maker00020202, CALSI_Maker00043515, CALSI_Maker00036888, CALSI_Maker00044408, CALSI_Maker00010572,
CALSI_Maker00027151

Pyrimidines (48):
CALSI_Maker00041473 CALSI_Maker00025688 CALSI_Maker00013139 CALSI_Maker00042967 CALSI_Maker00025430 CALSI_Maker00047029 CALSI_Maker00047608 CALSI_Maker00038038 CALSI_Maker00012818 CALSI_Maker00043905 CALSI_Maker00007607 CALSI_Maker00037403 CALSI_Maker00035464 CALSI_Maker00040001 CALSI_Maker00022778 CALSI_Maker00025425 CALSI_Maker00043897 CALSI_Maker00002306 CALSI_Maker00038381 CALSI_Maker00027332 CALSI_Maker00001455 CALSI_Maker00029128 CALSI_Maker00032794 CALSI_Maker00004134 CALSI_Maker00038362
CALSI_Maker00006909 CALSI_Maker00000783 CALSI_Maker00000551 CALSI_Maker00017896 CALSI_Maker00004597 CALSI_Maker00005271 CALSI_Maker00034382 CALSI_Maker00031911 CALSI_Maker00009044 CALSI_Maker00027625 CALSI_Maker00045876 CALSI_Maker00009413 CALSI_Maker00047601 CALSI_Maker00036068 CALSI_Maker00022659 CALSI_Maker00044598 CALSI_Maker00031703 CALSI_Maker00025705 CALSI_Maker00017089 CALSI_Maker00048688 CALSI_Maker00006608 CALSI_Maker00031709 CALSI_Maker00009799

Deoxynucleotides (28):
CALSI_Maker00003216, CALSI_Maker00006481, CALSI_Maker00010681, CALSI_Maker00014883, CALSI_Maker00015750, CALSI_Maker00018264, CALSI_Maker00018267, CALSI_Maker00019743, CALSI_Maker00023507, CALSI_Maker00023567, CALSI_Maker00026789, CALSI_Maker00026981, CALSI_Maker00027466, CALSI_Maker00028465, CALSI_Maker00028478, CALSI_Maker00032678, CALSI_Maker00032877, CALSI_Maker00033220, CALSI_Maker00038115, CALSI_Maker00038118, CALSI_Maker00038592, CALSI_Maker00038630, CALSI_Maker00040479, CALSI_Maker00040713, CALSI_Maker00042903,
CALSI_Maker00044801, CALSI_Maker00049969, CALSI_Maker00050356

MapMan bin: Nucleotide metabolism
Identifier: 6
Child terms with annotated genes: Nucleotide metabolism > purines (76); Nucleotide metabolism > pyrimidines (48); Nucleotide metabolism > deoxynucleotides (28)
